A KEGG organism pathway
Organism: Vespa velutina (Asian hornet) (Eukaryotes > Animals > Insects > Hymenoptera)
Genes are placed on KEGG's reference pathway by orthology. The organism may not use every step.

## Reactions
(Glc)3 (GlcNAc)2 (Man)9 (PP-Dol)1 + Protein asparagine => Dolichyl diphosphate + (Glc)3 (GlcNAc)2 (Man)9 (Asn)1. Protein asparagine + G00008 <=> Dolichyl diphosphate + G00009 (R05976, EC 2.4.99.18). Catalysed by dolichyl-diphosphooligosaccharide---protein glycosyltransferase: Stt3A (124946799), Stt3B (124956952); dolichyl-diphosphooligosaccharide---protein glycosyltransferase subunit 1 (ribophorin I): Rpn1 (124949102); dolichyl-diphosphooligosaccharide---protein glycosyltransferase subunit 2 (ribophorin II): OstDelta (124950017); dolichyl-diphosphooligosaccharide---protein glycosyltransferase subunit DAD1/OST2: Dad1 (124954151); dolichyl-diphosphooligosaccharide---protein glycosyltransferase subunit DDOST/WBP1: Ost48 (124948947); dolichyl-diphosphooligosaccharide---protein glycosyltransferase subunit MAGT1/TUSC3: Ostgamma (124955331); oligosaccharyltransferase complex subunit OSTC: 124949802; transmembrane protein 258: kud (124949188).
(GlcNAc)2 (Man)9 (Asn)1 => (GlcNAc)2 (Man)8 (Asn)1. H2O + G00011 <=> D-Mannose + G10694 (R06722, EC 3.2.1.209). Catalysed by endoplasmic reticulum Man9GlcNAc2 1,2-alpha-mannosidase: alpha-Man-Ib (124947299).
(GlcNAc)2 (Man)8 (Asn)1 => (GlcNAc)2 (Man)5 (Asn)1. G10694 + 3 H2O <=> G00012 + 3 D-Mannose (R12479, EC 3.2.1.113). Catalysed by mannosyl-oligosaccharide alpha-1,2-mannosidase: alpha-Man-Ia (124948600).
(GlcNAc)2 (Man)5 (Asn)1 => (GlcNAc)3 (Man)5 (Asn)1. UDP-N-acetyl-D-glucosamine + G00012 <=> UDP + G00013 (R05983, EC 2.4.1.101). Catalysed by alpha-1,3-mannosyl-glycoprotein beta-1,2-N-acetylglucosaminyltransferase: Mgat1 (124949914).
(GlcNAc)3 (Man)5 (Asn)1 => (GlcNAc)3 (Man)3 (Asn)1. G00013 + 2 H2O <=> G00014 + 2 alpha-D-Mannose (R05984, EC 3.2.1.114). Catalysed by alpha-mannosidase II: alpha-Man-IIa (124956883).
(GlcNAc)3 (Man)3 (Asn)1 => (GlcNAc)4 (Man)3 (Asn)1. UDP-N-acetyl-D-glucosamine + G00014 <=> UDP + G00015 (R05985, EC 2.4.1.143). Catalysed by alpha-1,6-mannosyl-glycoprotein beta-1,2-N-acetylglucosaminyltransferase: Mgat2 (124955622).
(GlcNAc)4 (Man)3 (Asn)1 => Core fucose. GDP-L-fucose + G00015 <=> GDP + Core fucose (R05988, EC 2.4.1.68). Catalysed by glycoprotein 6-alpha-L-fucosyltransferase: FucT6 (124946672).
(GlcNAc)4 (Man)3 (Xyl)1 (Asn)1 => (GlcNAc)4 (LFuc)1 (Man)3 (Xyl)1 (Asn)1. GDP-L-fucose + G00179 <=> GDP + G13056 (R09318, EC 2.4.1.214). Catalysed by glycoprotein 3-alpha-L-fucosyltransferase: FucTA (124949755).
(GlcNAc)3 (Man)3 (Asn)1 => (GlcNAc)3 (LFuc)1 (Man)3 (Asn)1. GDP-L-fucose + G00014 <=> GDP + G10770 (R09319, EC 2.4.1.68). Catalysed by glycoprotein 6-alpha-L-fucosyltransferase: FucT6.
(Gal)1 (GlcNAc)3 (LFuc)1 (Man)3 (Asn)1 => (Gal)1 (GlcNAc)2 (LFuc)1 (Man)3 (Asn)1. G13057 + H2O <=> N-Acetyl-D-glucosamine + G13058 (R09323, EC 3.2.1.52). Catalysed by hexosaminidase: 124952493, 124953338.
(Gal)1 (GlcNAc)2 (LFuc)1 (Man)3 (Asn)1 => (Gal)1 (GlcNAc)2 (LFuc)2 (Man)3 (Asn)1. GDP-L-fucose + G13058 <=> GDP + G13059 (R09324, EC 2.4.1.-). Catalysed by alpha-1,3-fucosyltransferase: FucTC (124952936).
(GlcNAc)3 (LFuc)1 (Man)3 (Asn)1 => (GlcNAc)3 (LFuc)2 (Man)3. GDP-L-fucose + G10770 <=> GDP + G05477 (R11318, EC 2.4.1.214). Catalysed by glycoprotein 3-alpha-L-fucosyltransferase: FucTA.
(GlcNAc)3 (LFuc)2 (Man)3 => (GlcNAc)2 (LFuc)2 (Man)3 (Asn)1. G05477 + H2O <=> G10920 + N-Acetyl-D-glucosamine (R11317, EC 3.2.1.52). Catalysed by beta-hexosaminidase Fdl: fdl (124957792).
UDP-N-acetyl-D-glucosamine + N-Acetyl-D-glucosaminyldiphosphodolichol <=> UDP + N,N'-Chitobiosyldiphosphodolichol (R05970, EC 2.4.1.141). Catalysed by beta-1,4-N-acetylglucosaminyltransferase: Alg13 (124952867); beta-1,4-N-acetylglucosaminyltransferase: Alg14 (124957101).
GDP-D-mannose + N,N'-Chitobiosyldiphosphodolichol <=> GDP + G00003 (R05972, EC 2.4.1.142). Catalysed by beta-1,4-mannosyltransferase: Alg1 (124948354).
GDP-D-mannose + G00003 <=> GDP + G00004 (R05973, EC 2.4.1.132). Catalysed by alpha-1,3/alpha-1,6-mannosyltransferase: Alg2 (124950281).
UDP-N-acetyl-D-glucosamine + G00015 <=> UDP + G00020 (R05987, EC 2.4.1.145). Catalysed by alpha-1,3-mannosylglycoprotein beta-1,4-N-acetylglucosaminyltransferase A/B: Mgat4a (124954393).
G00005 + GDP-D-mannose <=> G10526 + GDP (R06127, EC 2.4.1.131). Catalysed by alpha-1,2-mannosyltransferase: 124950697, 124950698, 124950699.
G10526 + GDP-D-mannose <=> G00006 + GDP (R06128, EC 2.4.1.131). Catalysed by alpha-1,2-mannosyltransferase: 124950697, 124950698, 124950699.
GDP-D-mannose + G00004 <=> GDP + G00005 (R06238, EC 2.4.1.257). Catalysed by alpha-1,3/alpha-1,6-mannosyltransferase: Alg2.
Dolichyl phosphate D-mannose + G00006 <=> Dolichyl phosphate + G10595 (R06258, EC 2.4.1.258). Catalysed by alpha-1,3-mannosyltransferase: Alg3 (124950358).
Dolichyl phosphate D-mannose + G10596 <=> Dolichyl phosphate + G10597 (R06260, EC 2.4.1.260). Catalysed by alpha-1,6-mannosyltransferase: Alg12 (124951532).
Dolichyl phosphate D-mannose + G10597 <=> Dolichyl phosphate + G00007 (R06261, EC 2.4.1.261). Catalysed by alpha-1,2-mannosyltransferase: Alg9 (124952752).

## Interactions and regulation (reference wiring, genes placed by orthology)
Key: -> activation, -| inhibition, => induced expression, =| repressed expression, --- binding, -+- dissociation, ..> indirect effect, -/- lost interaction, ... state change.
alpha-Man-Ib is linked to alpha-Man-Ia (relation type not given)
alpha-Man-Ia is linked to Mgat1 (relation type not given)
Mgat1 is linked to alpha-Man-IIa (relation type not given)
alpha-Man-IIa is linked to Mgat2 (relation type not given)
FucTA is linked to Hexo1/124949279 [HEXA_B] (relation type not given)

## Other genes on the map
Hexo1 (124955029): chitooligosaccharidolytic beta-N-acetylglucosaminidase [K12373; EC 3.2.1.52]
124949279: beta-hexosaminidase subunit alpha-like [K12373; EC 3.2.1.52]

Name of this pathway: Various types of N-glycan biosynthesis - Vespa velutina (Asian hornet)
KEGG pathway vve00513
Class: Metabolism > Glycan biosynthesis and metabolism

## Modules complete in this genome
N-glycosylation by oligosaccharyltransferase (M00072)
